Asparagine biosynthesis in Paraflavitalea soli 5GH32-13

Genome GCF_003555545.1 (Bacteroidota); 1 of 2 orthologous groups present.

- AsnB, Asparagine synthetase B (glutamine-hydrolyzing) (COG0367; EC 6.3.5.4): D3H65_RS21740 (WP_119052336.1, 617 aa), D3H65_RS25425 (WP_119052991.1, 618 aa)
Not found in this genome: AsnA (COG2502)
